cyanate degradation

Organism: Theobroma cacao
Source: CocoaCyc enzyme list, placed on PMN pathways by enzyme name (computationally predicted pathway/genome database)

Identifier: CYANCAT-PWY
Synonyms: cyanate catabolism
Pathway class: Detoxification; Nitrogen Compound Metabolism
Evidence in the reference record: experimental

Summary (from the reference record of this pathway):
General background: The catabolic activities involved in the degradation of cyanate in plants correspond to the outlined pathway in microorganisms [PMID 12232176]. The first enzyme, catalyzing the hydratation of cyanate to form the intermediate carbamate and final products ammonia and carbon dioxide (former EC 4.3.99.1 has been changed to the present EC 4.2.1.104) has not yet been identified in Arabidopsis. The second step catalyzed by carbonic anhydrase (syn. carbonate dehydratase - EC 4.2.1.1) comprises the reversible hydration of CO2 to bicarbonate, a reaction underlying many diverse physiological processes [PMID 8673298]. About the pathway: Carbonic anhydrases (CA's) in plants are divided into three groups, α-CA, β-CA and γ-CA. Carbon anhydrases are zinc metalloenzymes representing one of the most abundant soluble proteins in leaves of higher plants. Although identified in the three domains of life: archaea, bacteria and plants, underlining their vital metabolic importance, none of the carbonic anhydrases have been characterized in plants on a biochemical basis. However, their various functions exceeding the mere detoxification of cyanate has been the late focus in research elucidating the catalytic function [PMID 12147257] and role of CA's in plant metabolism. To date eight α-CAs, six β-CAs [PMID 17407539] and three γ-CAs (plus two γ-CA like proteins) [PMID 15604675] [PMID 16407270] have been identified in Arabidopsis thaliana. The familie of β-CA, restricted to plants and other eucaryotes [PMID 8673298] has been found to be involved in maintaining the supply of CO2 for Rubisco in the chloroplast [PMID 1463847] [PMID 8029363] or as a cytosolic enzyme catalyzing bicarbonate synthesis to feed the PEP carboxylase [PMID 7520589]. Β-carbonic anhydrases are targeted toward chloroplast (βCA1, βCA5), cytosol (β-CA2, β-CA3), plasma membrane (β-CA4) and mitochondria (β-CA6). This targeting and specific induced expression of those genes indicates that β-CA's play particular roles in the various compartments, tissues and organs of plants [PMID 17407539]. The γ-CA's, including the γ-CA like proteins have been demonstrated to be part of the complex of mitochondrial complex I [PMID 15821992] forming one out of three subcomplexes, i.e. the spherical extra matrix domain [PMID 16407270].

Steps:
1. carbamate + 2 H+ => CO2 + ammonium (EC 4.2.1.104; RXN0-5222; spontaneous)
   follows step 3
2. CO2 + H2O <=> hydrogen carbonate + H+ (EC 4.2.1.1; RXN0-5224)
   enzyme: carbonic anhydrase, encoded by Thecc.02G250600, Thecc.09G344600, Thecc.05G147100, Thecc.03G140900, Thecc.03G011500, Thecc.05G147500, Thecc.05G071000, Thecc.03G011600, Thecc.08G069800, Thecc.05G090000, Thecc.03G011700, Thecc.05G146800, Thecc.09G344300, Thecc.04G010300, Thecc.02G130000
3. cyanate + hydrogen carbonate + H+ => carbamate + CO2 (EC 4.2.1.104; R524-RXN)
   enzyme: cyanase, encoded by Thecc.04G260300

Genes (16): Thecc.02G250600, Thecc.09G344600, Thecc.05G147100, Thecc.03G140900, Thecc.03G011500, Thecc.05G147500, Thecc.05G071000, Thecc.03G011600, Thecc.08G069800, Thecc.05G090000, Thecc.03G011700, Thecc.05G146800, Thecc.09G344300, Thecc.04G010300, Thecc.02G130000, Thecc.04G260300
